MapMan bin: Carbohydrate metabolism > nucleotide sugar biosynthesis > UDP-N-acetylglucosamine biosynthesis > de novo biosynthesis
Species: Zea mays
Database: MapMan bin assignment (MapMan store resource 537)
Identifier: 3.13.9.1
Parent bin: Carbohydrate metabolism > nucleotide sugar biosynthesis > UDP-N-acetylglucosamine biosynthesis
Child terms with annotated genes: Carbohydrate metabolism > nucleotide sugar biosynthesis > UDP-N-acetylglucosamine biosynthesis > de novo biosynthesis > glucosamine 6-phosphate N-acetyltransferase (2); Carbohydrate metabolism > nucleotide sugar biosynthesis > UDP-N-acetylglucosamine biosynthesis > de novo biosynthesis > N-acetylglucosamine-phosphate mutase (1); Carbohydrate metabolism > nucleotide sugar biosynthesis > UDP-N-acetylglucosamine biosynthesis > de novo biosynthesis > UDP-N-acetylglucosamine pyrophosphorylase (5)

Carbohydrate metabolism > nucleotide sugar biosynthesis > UDP-N-acetylglucosamine biosynthesis > de novo biosynthesis > glucosamine 6-phosphate N-acetyltransferase (2):
- LOC100283428 (glucosamine 6-phosphate N-acetyltransferase)
- Zm00001d009984

Carbohydrate metabolism > nucleotide sugar biosynthesis > UDP-N-acetylglucosamine biosynthesis > de novo biosynthesis > N-acetylglucosamine-phosphate mutase (1):
LOC103649574

Carbohydrate metabolism > nucleotide sugar biosynthesis > UDP-N-acetylglucosamine biosynthesis > de novo biosynthesis > UDP-N-acetylglucosamine pyrophosphorylase (5):
- LOC100279878 (UDP-N-acetylglucosamine diphosphorylase 2)
- LOC100282551 (UDP-N-acetylglucosamine diphosphorylase)
- LOC100383496 (uncharacterized LOC100383496)
- LOC103633441 (UDP-N-acetylglucosamine diphosphorylase 1-like)
- LOC103646577 (uncharacterized LOC103646577)
